Glycolysis in Juglans regia

Class: Carbohydrate degradation. Proteins placed by automatic annotation (unreviewed entries).

Sub-pathway: D-glyceraldehyde 3-phosphate and glycerone phosphate from D-glucose
Step 1 of 4: hexokinase (EC 2.7.1.1). Genes: LOC108987230 (A0A2I4E8D6), LOC109021721 (A0A2I4HUY9)
  a D-hexose + ATP = a D-hexose 6-phosphate + ADP + H(+) [RHEA:22740]
  D-fructose + ATP = D-fructose 6-phosphate + ADP + H(+) [RHEA:16125]
Step 2 of 4: glucose-6-phosphate isomerase (EC 5.3.1.9). Genes: LOC108985058 (A0A2I4E030), LOC108995559 (A0A2I4F4W8)
  alpha-D-glucose 6-phosphate = beta-D-fructose 6-phosphate [RHEA:11816]
Step 3 of 4: diphosphate--fructose-6-phosphate 1-phosphotransferase (EC 2.7.1.90). Genes: LOC108997636 (A0A2I4FD23), LOC109002812 (A0A6P9EDL6)
  beta-D-fructose 6-phosphate + diphosphate = beta-D-fructose 1,6-bisphosphate + phosphate + H(+) [RHEA:13613]
Step 3 of 4: 6-phosphofructokinase (EC 2.7.1.11). Genes: LOC108991233 (A0A2I4ENI4), LOC108998278 (A0A2I4FFC4), LOC108998886 (A0A2I4FHN6), LOC109003738 (A0A2I4G0Y5), LOC109007871 (A0A2I4GHB5), LOC109009465 (A0A2I4GNJ0), LOC109010220 (A0A2I4GRK9), LOC109003634 (A0A6P9EAI6)
  beta-D-fructose 6-phosphate + ATP = beta-D-fructose 1,6-bisphosphate + ADP + H(+) [RHEA:16109]
Step 4 of 4: fructose-bisphosphate aldolase (EC 4.1.2.13). Genes: LOC108985009 (A0A2I4DZV2), LOC108994846 (A0A2I4F2B2), LOC109005150 (A0A2I4G6G4), LOC109006536 (A0A2I4GBV0), LOC109007785 (A0A2I4GH14)
  beta-D-fructose 1,6-bisphosphate = D-glyceraldehyde 3-phosphate + dihydroxyacetone phosphate [RHEA:14729]

Sub-pathway: pyruvate from D-glyceraldehyde 3-phosphate
Step 3 of 5: phosphoglycerate mutase (2,3-diphosphoglycerate-dependent) (EC 5.4.2.11); phosphoglycerate mutase (2,3-diphosphoglycerate-independent) (EC 5.4.2.12). Genes: LOC108990002 (A0A2I4EIZ8)
  (2R)-2-phosphoglycerate = (2R)-3-phosphoglycerate [RHEA:15901]
Step 5 of 5: pyruvate kinase (EC 2.7.1.40). Genes: LOC108979677 (A0A2I4DFK2), LOC108989469 (A0A2I4EGW7), LOC108992385 (A0A2I4ESX0), LOC109001918 (A0A2I4FTJ4), LOC109002762 (A0A2I4FX27), LOC109002958 (A0A2I4FXT4), LOC109005102 (A0A2I4G6B1), LOC109007410 (A0A2I4GFE4), LOC109009364 (A0A2I4GN92), LOC109009682 (A0A2I4GPM5), LOC109010859 (A0A2I4GTW9), LOC109014376 (A0A2I4H8A0), LOC109020107 (A0A2I4HPV3)
  pyruvate + ATP = phosphoenolpyruvate + ADP + H(+) [RHEA:18157]

Not placed at a step:
Other members. Genes: LOC108979951 (A0A2I4DGM3), LOC108994655 (A0A2I4F1H0), LOC109000525 (A0A2I4FMX1), LOC109005160 (A0A2I4G6H5), LOC109007404 (A0A2I4GFD5), LOC109007722 (A0A2I4GGP4), LOC109018000 (A0A2I4HHU3), LOC109000874 (A0A6P9E6S2), LOC108979161 (A0A6P9EU88)
